Organism: Coffea canephora
Source: MapMan bin assignment (PLAZA 5.0)

Genes assigned to this bin (1):
- Cc02_g06720

MapMan bin: Protein biosynthesis > organelle machinery > plastidial ribosome > small ribosomal subunit proteome > component psPSRP4
Identifier: 17.7.2.2.24
Parent bin: Protein biosynthesis > organelle machinery > plastidial ribosome > small ribosomal subunit proteome
